Tetrahydrofolate interconversion in Salinicoccus sediminis

Class: One-carbon metabolism. Proteins placed by automatic annotation (unreviewed entries).

Member: glycine hydroxymethyltransferase (EC 2.1.2.1). Genes: glyA (WN59_05950, A0A0M2SKF9)
  (6R)-5,10-methylene-5,6,7,8-tetrahydrofolate + glycine + H2O = (6S)-5,6,7,8-tetrahydrofolate + L-serine [RHEA:15481]
Member: formate--tetrahydrofolate ligase (EC 6.3.4.3). Genes: fhs (WN59_02990, A0A0M2SQ25)
  (6S)-5,6,7,8-tetrahydrofolate + formate + ATP = (6R)-10-formyltetrahydrofolate + ADP + phosphate [RHEA:20221]
Member: methylenetetrahydrofolate dehydrogenase (NADP(+)) (EC 1.5.1.5); methenyltetrahydrofolate cyclohydrolase (EC 3.5.4.9). Genes: folD (WN59_09210, A0A0M2SJF2), folD (WN59_08440, A0A0M2SNQ5)
  (6R)-5,10-methylene-5,6,7,8-tetrahydrofolate + NADP(+) = (6R)-5,10-methenyltetrahydrofolate + NADPH [RHEA:22812]
  (6R)-5,10-methenyltetrahydrofolate + H2O = (6R)-10-formyltetrahydrofolate + H(+) [RHEA:23700]
